Organism: Chryseobacterium lacus. Proteins placed by automatic annotation (unreviewed entries).

Member: 6-carboxytetrahydropterin synthase (EC 4.1.2.50). Genes: DQ356_00100 (A0A368N550)
  7,8-dihydroneopterin 3'-triphosphate + H2O = 6-carboxy-5,6,7,8-tetrahydropterin + triphosphate + acetaldehyde + 2 H(+) [RHEA:27966]
Member: 7-carboxy-7-deazaguanine synthase (EC 4.3.99.3). Genes: queE (DQ356_04170, A0A368N1I1)
  6-carboxy-5,6,7,8-tetrahydropterin + H(+) = 7-carboxy-7-carbaguanine + NH4(+) [RHEA:27974]

Pathway: 7-cyano-7-deazaguanine biosynthesis (purine metabolism) in Chryseobacterium lacus.
